SRR22360831_bin.6 (ParkinsonLab/Chicken_microbiome): ethylene glycol degradation
Organism: Candidatus Gallimonas intestinigallinarum
4 reactions and 1 gene.

1. 1,2-Ethanediol:NAD+ oxidoreductase, EC 1.1.1.77
   NAD + 1,2-Ethanediol ⇌ H+ + NADH + Glycolaldehyde  (cytosol)
   Genes: k141_96512_1487_348

2. Propane-1,2-diol:NAD+ oxidoreductase, EC 1.1.1.77
   NAD + 1,2-Propanediol ⇌ H+ + NADH + L-Lactaldehyde  (cytosol)
   Genes: k141_96512_1487_348

3. (S)-Propane-1,2-diol:NAD+ oxidoreductase, EC 1.1.1.77
   NAD + (2S)-propane-1,2-diol ⇌ H+ + NADH + L-Lactaldehyde  (cytosol)
   Genes: k141_96512_1487_348

4. (R)-Propane-1,2-diol:NAD+ oxidoreductase, EC 1.1.1.77
   NAD + (R)-1,2-Propanediol ⇌ H+ + NADH + D-Lactaldehyde  (cytosol)
   Genes: k141_96512_1487_348